Amino sugar and nucleotide sugar metabolism - Chlorobaculum tepidum
KEGG pathway cte00520
Organism: Chlorobaculum tepidum (Prokaryotes > Bacteria > Chlorobiota > Chlorobaculum)
Derived from the reference map by orthology, which does not show that the pathway is active here.
Class: Metabolism > Glycan biosynthesis and metabolism

[GDP-Man biosynthesis, Fru-6P => GDP-Man (module M01000, complete in this genome)]
(1) D-Fructose 6-phosphate <=> D-Mannose 6-phosphate. D-Mannose 6-phosphate <=> D-Fructose 6-phosphate (R00772, EC 5.3.1.8). Catalysed by mannose-1-phosphate guanylyltransferase / mannose-6-phosphate isomerase: CT0309.
(2) D-Mannose 6-phosphate <=> D-Mannose 1-phosphate (R01818, EC 5.4.2.8). Catalysed by phosphomannomutase: CT0260.
(3) D-Mannose 1-phosphate <=> GDP-mannose. GTP + D-Mannose 1-phosphate <=> Diphosphate + GDP-mannose (R00885, EC 2.7.7.13). Catalysed by mannose-1-phosphate guanylyltransferase: CT2056; mannose-1-phosphate guanylyltransferase: CT2159; mannose-1-phosphate guanylyltransferase / mannose-6-phosphate isomerase: CT0309.

[UDP-GlcA/GalA biosynthesis, UDP-Glc => UDP-GlcA => UDP-GalA (module M00999, complete in this genome)]
(1) UDP-glucose => UDP-glucuronate. UDP-glucose + H2O + 2 NAD+ <=> UDP-glucuronate + 2 NADH + 2 H+ (R00286, EC 1.1.1.22). Catalysed by UDPglucose 6-dehydrogenase: CT1177.
(2) UDP-glucuronate <=> UDP-D-galacturonate (R01385, EC 5.1.3.6). Catalysed by UDP-glucuronate 4-epimerase: CT0230.

[UDP-MurNAc biosynthesis, Fru-6P => UDP-MurNAc (module M00995, partly present)]
(1) D-Fructose 6-phosphate => D-Glucosamine 6-phosphate. L-Glutamine + D-Fructose 6-phosphate <=> L-Glutamate + D-Glucosamine 6-phosphate (R00768, EC 2.6.1.16). Catalysed by glutamine---fructose-6-phosphate transaminase (isomerizing): glmS (CT0130).
(2) D-Glucosamine 6-phosphate <=> alpha-D-Glucosamine 1-phosphate. Reaction R02060. No gene is listed for this step.
(3) alpha-D-Glucosamine 1-phosphate => N-Acetyl-alpha-D-glucosamine 1-phosphate. Reaction R05332. No gene is listed for this step.
(4) N-Acetyl-alpha-D-glucosamine 1-phosphate => UDP-N-acetyl-alpha-D-glucosamine. UTP + N-Acetyl-alpha-D-glucosamine 1-phosphate <=> Diphosphate + UDP-N-acetyl-alpha-D-glucosamine (R00416, EC 2.7.7.23). Catalysed by UDP-N-acetylglucosamine pyrophosphorylase: CT0251.
(5) UDP-N-acetyl-alpha-D-glucosamine => UDP-N-acetyl-3-(1-carboxyvinyl)-D-glucosamine. Phosphoenolpyruvate + UDP-N-acetyl-alpha-D-glucosamine <=> UDP-N-acetyl-3-(1-carboxyvinyl)-D-glucosamine + Orthophosphate (R00660, EC 2.5.1.7). Catalysed by UDP-N-acetylglucosamine 1-carboxyvinyltransferase: murA (CT0555).
(6) UDP-N-acetyl-3-(1-carboxyvinyl)-D-glucosamine => UDP-N-acetylmuramate. UDP-N-acetylmuramate + NAD+ <=> UDP-N-acetyl-3-(1-carboxyvinyl)-D-glucosamine + NADH + H+ (R03191, EC 1.3.1.98). Catalysed by UDP-N-acetylmuramate dehydrogenase: CT1228. Alternatively: UDP-N-acetylmuramate + NADP+ <=> UDP-N-acetyl-3-(1-carboxyvinyl)-D-glucosamine + NADPH + H+ (R03192, EC 1.3.1.98). Catalysed by UDP-N-acetylmuramate dehydrogenase: CT1228.

[Further reactions]
* N-Acetylmuramate => N-Acetylmuramic acid alpha-1-phosphate. N-Acetylmuramate + ATP <=> N-Acetylmuramic acid alpha-1-phosphate + ADP (R11024, EC 2.7.1.221). Catalysed by N-acetylmuramate 1-kinase: CT2055.
* alpha-D-Glucose => alpha-D-Glucose 6-phosphate. ATP + alpha-D-Glucose <=> ADP + alpha-D-Glucose 6-phosphate (R01786, EC 2.7.1.2). Catalysed by glucokinase: CT2007.
* UDP-glucose <=> UDP-alpha-D-galactose (R00291, EC 5.1.3.2). Catalysed by UDP-glucose 4-epimerase: galE (CT0024).
* N-Acetyl-D-glucosamine => N-Acetyl-alpha-D-glucosamine 1-phosphate. N-Acetyl-D-glucosamine + ATP <=> N-Acetyl-alpha-D-glucosamine 1-phosphate + ADP (R08968, EC 2.7.1.162, 2.7.1.-). Catalysed by N-acetylmuramate 1-kinase: CT2055.
* Chitobiose => N-Acetyl-D-glucosamine. Chitobiose + H2O <=> 2 N-Acetyl-D-glucosamine (R00022, EC 3.2.1.52). Catalysed by beta-N-acetylhexosaminidase: CT0090.
* alpha-D-Glucose 6-phosphate <=> beta-D-Fructose 6-phosphate (R02740, EC 5.3.1.9). Catalysed by glucose-6-phosphate isomerase: pgi (CT0988).
* alpha-D-Glucose 6-phosphate <=> D-Fructose 6-phosphate (R13199, EC 5.3.1.9). Catalysed by glucose-6-phosphate isomerase: pgi.
* D-Fructose => D-Fructose 6-phosphate. ATP + D-Fructose <=> ADP + D-Fructose 6-phosphate (R00760, EC 2.7.1.4). Catalysed by fructokinase: CT0008.

[Other genes on the map]
* CT0825: sialic acid synthase [K01654; EC 2.5.1.56]
* CT0227: UDP-glucose/GDP-mannose dehydrogenase [K02474; EC 1.1.1.136, 1.1.1.-]

[Modules complete in this genome]
* UDP-GlcA/GalA biosynthesis, UDP-Glc => UDP-GlcA => UDP-GalA (M00999)
* GDP-Man biosynthesis, Fru-6P => GDP-Man (M01000)
